Folate biosynthesis - Mycolicibacterium wolinskyi str. Jessa 2025
KEGG pathway mwj00790
Organism: Mycolicibacterium wolinskyi str. Jessa 2025
Genes are placed on KEGG's reference pathway by orthology. The organism may not use every step.
Only part of this genome's gene assignments is listed here.
Class: Metabolism > Metabolism of cofactors and vitamins

## Reactions
- 7,8-Dihydroneopterin => 6-(Hydroxymethyl)-7,8-dihydropterin. 7,8-Dihydroneopterin <=> Glycolaldehyde + 6-(Hydroxymethyl)-7,8-dihydropterin (R03504, EC 4.1.2.25). Catalysed by 7,8-dihydroneopterin aldolase/epimerase/oxygenase: folB (ACOI2T_03375).
- 6-(Hydroxymethyl)-7,8-dihydropterin => 6-Hydroxymethyl-7,8-dihydropterin diphosphate. ATP + 6-(Hydroxymethyl)-7,8-dihydropterin <=> AMP + 6-Hydroxymethyl-7,8-dihydropterin diphosphate (R03503, EC 2.7.6.3). Catalysed by 2-amino-4-hydroxy-6-hydroxymethyldihydropteridine diphosphokinase: folK (ACOI2T_03380).
- 6-(Hydroxymethyl)-7,8-dihydropterin => Dihydropteroate. 6-(Hydroxymethyl)-7,8-dihydropterin + 4-Aminobenzoate <=> Dihydropteroate + H2O (R03066, EC 2.5.1.15). Catalysed by dihydropteroate synthase: folP (ACOI2T_03370).
- 6-Hydroxymethyl-7,8-dihydropterin diphosphate => Dihydropteroate. 6-Hydroxymethyl-7,8-dihydropterin diphosphate + 4-Aminobenzoate <=> Diphosphate + Dihydropteroate (R03067, EC 2.5.1.15). Catalysed by dihydropteroate synthase: folP.
- GTP => (8S)-3',8-Cyclo-7,8-dihydroguanosine 5'-triphosphate. GTP + S-Adenosyl-L-methionine + Reduced acceptor <=> (8S)-3',8-Cyclo-7,8-dihydroguanosine 5'-triphosphate + 5'-Deoxyadenosine + L-Methionine + Acceptor (R09394, EC 4.1.99.22). Catalysed by GTP 3',8-cyclase: moaA (ACOI2T_05640).
- (8S)-3',8-Cyclo-7,8-dihydroguanosine 5'-triphosphate => Precursor Z. (8S)-3',8-Cyclo-7,8-dihydroguanosine 5'-triphosphate + H2O <=> Precursor Z + Diphosphate (R11372, EC 4.6.1.17). Catalysed by cyclic pyranopterin monophosphate synthase: moaC (ACOI2T_05615).
- 7,8-Dihydroneopterin => 7,8-Dihydroxanthopterin. 7,8-Dihydroneopterin + Oxygen <=> 7,8-Dihydroxanthopterin + Formate + Glycolaldehyde (R11037, EC 1.13.11.81). Catalysed by 7,8-dihydroneopterin aldolase/epimerase/oxygenase: folB.
- 7,8-Dihydroneopterin <=> 7,8-Dihydromonapterin (R11073, EC 5.1.99.8). Catalysed by 7,8-dihydroneopterin aldolase/epimerase/oxygenase: folB.
